Clusters of the STRING functional association network
Organism: Lechevalieria fradiae
Each line gives the genes, then the name.

SDF42423.1 (Transcriptional regulator GlxA family, contains an amidase domain and ); SDF42436.1 (Quinol monooxygenase YgiN); SDF77596.1 (Uncharacterized conserved protein PhnB, glyoxalase superfamily); SDF77617.1 (AraC-type DNA-binding protein); SDF82988.1 (DJ-1/PfpI family protein); SDF83001.1 (Transcriptional regulator GlxA family, contains an amidase domain and ); SDF98605.1 (Hypothetical protein); SDF98619.1 (DJ-1/PfpI family protein); SDF98648.1 (Transcriptional regulator GlxA family, contains an amidase domain and ); SDG20927.1 (Transcriptional regulator GlxA family, contains an amidase domain and ); SDG20950.1 (Sugar phosphate permease); SDG26506.1 (Basic amino acid/polyamine antiporter, APA family); SDG26529.1 (Transcriptional regulator GlxA family, contains an amidase domain and ); SDG26545.1 (Hypothetical protein); SDG33864.1 (Uncharacterized conserved protein PhnB, glyoxalase superfamily); SDG49816.1 (AraC-type DNA-binding protein); SDG61314.1 (Acyl-CoA dehydrogenase); SDG61333.1 (AraC-type DNA-binding protein); SDG67880.1 (Transcriptional regulator GlxA family, contains an amidase domain and ); SDG67899.1 (Cupin domain-containing protein); SDG67915.1 (Predicted ATPase); SDH05876.1 (Hypothetical protein); SDH05896.1 (Transcriptional regulator GlxA family, contains an amidase domain and ); SDH32184.1 (Transcriptional regulator GlxA family, contains an amidase domain and ); SDH32213.1 (DJ-1/PfpI family protein); SDH47074.1 (AraC-type DNA-binding protein); SDH58329.1 (AraC-type DNA-binding protein); SDH58351.1 (Uncharacterized conserved protein PhnB, glyoxalase superfamily) -> Mixed, incl. DJ-1/PfpI, and Helix_turn_helix, arabinose operon control protein
SDF42423.1 (Transcriptional regulator GlxA family, contains an amidase domain and ); SDF42436.1 (Quinol monooxygenase YgiN); SDF77596.1 (Uncharacterized conserved protein PhnB, glyoxalase superfamily); SDF77617.1 (AraC-type DNA-binding protein); SDF82988.1 (DJ-1/PfpI family protein); SDF83001.1 (Transcriptional regulator GlxA family, contains an amidase domain and ); SDF98605.1 (Hypothetical protein); SDF98619.1 (DJ-1/PfpI family protein); SDF98648.1 (Transcriptional regulator GlxA family, contains an amidase domain and ); SDG33864.1 (Uncharacterized conserved protein PhnB, glyoxalase superfamily); SDG49816.1 (AraC-type DNA-binding protein); SDG61314.1 (Acyl-CoA dehydrogenase); SDG61333.1 (AraC-type DNA-binding protein); SDG67880.1 (Transcriptional regulator GlxA family, contains an amidase domain and ); SDG67899.1 (Cupin domain-containing protein); SDG67915.1 (Predicted ATPase); SDH32184.1 (Transcriptional regulator GlxA family, contains an amidase domain and ); SDH32213.1 (DJ-1/PfpI family protein); SDH47074.1 (AraC-type DNA-binding protein); SDH58329.1 (AraC-type DNA-binding protein); SDH58351.1 (Uncharacterized conserved protein PhnB, glyoxalase superfamily) -> Helix_turn_helix, arabinose operon control protein, and Glyoxalase/fosfomycin resistance/dioxygenase domain
SDF42423.1 (Transcriptional regulator GlxA family, contains an amidase domain and ); SDF42436.1 (Quinol monooxygenase YgiN); SDF82988.1 (DJ-1/PfpI family protein); SDF83001.1 (Transcriptional regulator GlxA family, contains an amidase domain and ); SDF98605.1 (Hypothetical protein); SDF98619.1 (DJ-1/PfpI family protein); SDF98648.1 (Transcriptional regulator GlxA family, contains an amidase domain and ); SDG49816.1 (AraC-type DNA-binding protein); SDH32184.1 (Transcriptional regulator GlxA family, contains an amidase domain and ); SDH32213.1 (DJ-1/PfpI family protein) -> DJ-1/PfpI, and HTH domain AraC-type, conserved site
SDF82988.1 (DJ-1/PfpI family protein); SDF83001.1 (Transcriptional regulator GlxA family, contains an amidase domain and ); SDG49816.1 (AraC-type DNA-binding protein); SDH32184.1 (Transcriptional regulator GlxA family, contains an amidase domain and ); SDH32213.1 (DJ-1/PfpI family protein) -> DJ-1/PfpI
SDF77596.1 (Uncharacterized conserved protein PhnB, glyoxalase superfamily); SDF77617.1 (AraC-type DNA-binding protein); SDG33864.1 (Uncharacterized conserved protein PhnB, glyoxalase superfamily); SDH58329.1 (AraC-type DNA-binding protein); SDH58351.1 (Uncharacterized conserved protein PhnB, glyoxalase superfamily) -> Glyoxalase/fosfomycin resistance/dioxygenase domain, and Helix_turn_helix, arabinose operon control protein
SDF34026.1 (Polyvinyl alcohol dehydrogenase (cytochrome)); SDF75599.1 (Alcohol dehydrogenase); SDF78737.1 (Acyl-CoA reductase); SDF78762.1 (D-arabinose 1-dehydrogenase, Zn-dependent alcohol dehydrogenase family); SDG59746.1 (Acyl-CoA reductase) -> Mixed, incl. Cinnamyl alcohol dehydrogenase-like, and Pyrrolo-quinoline quinone repeat
SDF77656.1 (Protein of unknown function); SDF77674.1 (Uncharacterized SAM-binding protein YcdF, DUF218 family); SDF77696.1 (Hypothetical protein); SDF77711.1 (Hypothetical protein); SDF77736.1 (Predicted kinase, aminoglycoside phosphotransferase (APT) family) -> Mixed, incl. DUF218 domain, and Phosphotransferase enzyme family
SDF45491.1 (Phage tail protein domain-containing protein); SDF45508.1 (Putative baseplate assembly protein); SDF45541.1 (Hypothetical protein); SDF45550.1 (Phage protein D); SDF45576.1 (Hypothetical protein); SDF45600.1 (Conserved hypothetical phage tail region protein); SDF45615.1 (Conserved hypothetical phage tail region protein); SDF45716.1 (Hypothetical protein); SDF45744.1 (Conserved hypothetical phage tail region protein); SDF45761.1 (Hypothetical protein); SDF47498.1 (Hypothetical protein); SDF47523.1 (DNA-binding response regulator, NarL/FixJ family, contains REC and HTH); SDF47545.1 (Component of the Tol biopolymer transport system); SDF47569.1 (Protein of unknown function); SDF47595.1 (ATPase family associated with various cellular activities (AAA)); SDF47623.1 (Protein of unknown function); SDG33937.1 (Hypothetical protein); SDG43672.1 (Protein of unknown function); SDG43687.1 (ATPase family associated with various cellular activities (AAA)); SDG43706.1 (Protein of unknown function); SDG43721.1 (Hypothetical protein); SDG43739.1 (Conserved hypothetical phage tail region protein); SDG43761.1 (Hypothetical protein); SDG43791.1 (Hypothetical protein); SDG43807.1 (Conserved hypothetical phage tail region protein); SDG43831.1 (Hypothetical protein); SDG43848.1 (Uncharacterized conserved protein, implicated in type VI secretion and); SDG43886.1 (Zn-binding Pro-Ala-Ala-Arg (PAAR) domain-containing protein, incolved ); SDG43915.1 (Hypothetical protein); SDG43938.1 (Putative baseplate assembly protein); SDG43952.1 (Phage tail protein, P2 protein I family); SDG43973.1 (Hypothetical protein); SDG43988.1 (WD40-like Beta Propeller Repeat); SDG44028.1 (Hypothetical protein); SDH46362.1 (Protein of unknown function); SDH47828.1 (Hypothetical protein); SDH48052.1 (Zn-binding Pro-Ala-Ala-Arg (PAAR) domain-containing protein, incolved ); SDH48083.1 (Hypothetical protein); SDH48124.1 (Putative baseplate assembly protein); SDH48154.1 (Phage tail protein, P2 protein I family); SDH48176.1 (Zinc-ribbon domain-containing protein); SDH48198.1 (DNA-binding response regulator, NarL/FixJ family, contains REC and HTH); SDH48224.1 (Hypothetical protein); SDH47852.1 (Hypothetical protein); SDH47884.1 (Conserved hypothetical phage tail region protein); SDH47899.1 (Hypothetical protein); SDH47937.1 (Hypothetical protein); SDH47986.1 (Conserved hypothetical phage tail region protein); SDH48005.1 (LysM domain-containing protein); SDH48033.1 (Uncharacterized conserved protein, implicated in type VI secretion and) -> Mixed, incl. Bacteriophage T4, Gp19, tail tube, and Tail protein I
SDF45491.1 (Phage tail protein domain-containing protein); SDF45508.1 (Putative baseplate assembly protein); SDF45541.1 (Hypothetical protein); SDF45550.1 (Phage protein D); SDF45576.1 (Hypothetical protein); SDF45600.1 (Conserved hypothetical phage tail region protein); SDF45615.1 (Conserved hypothetical phage tail region protein); SDF45716.1 (Hypothetical protein); SDF45744.1 (Conserved hypothetical phage tail region protein); SDF45761.1 (Hypothetical protein); SDF47498.1 (Hypothetical protein); SDF47523.1 (DNA-binding response regulator, NarL/FixJ family, contains REC and HTH); SDF47545.1 (Component of the Tol biopolymer transport system); SDF47569.1 (Protein of unknown function); SDF47595.1 (ATPase family associated with various cellular activities (AAA)); SDF47623.1 (Protein of unknown function); SDG33937.1 (Hypothetical protein); SDG43672.1 (Protein of unknown function); SDG43687.1 (ATPase family associated with various cellular activities (AAA)); SDG43706.1 (Protein of unknown function); SDG43721.1 (Hypothetical protein); SDG43739.1 (Conserved hypothetical phage tail region protein); SDG43761.1 (Hypothetical protein); SDG43791.1 (Hypothetical protein); SDG43807.1 (Conserved hypothetical phage tail region protein); SDG43831.1 (Hypothetical protein); SDG43848.1 (Uncharacterized conserved protein, implicated in type VI secretion and); SDG43886.1 (Zn-binding Pro-Ala-Ala-Arg (PAAR) domain-containing protein, incolved ); SDG43915.1 (Hypothetical protein); SDG43938.1 (Putative baseplate assembly protein); SDG43952.1 (Phage tail protein, P2 protein I family); SDG43973.1 (Hypothetical protein); SDG43988.1 (WD40-like Beta Propeller Repeat); SDG44028.1 (Hypothetical protein); SDH46362.1 (Protein of unknown function); SDH48083.1 (Hypothetical protein); SDH48124.1 (Putative baseplate assembly protein); SDH48154.1 (Phage tail protein, P2 protein I family); SDH47852.1 (Hypothetical protein); SDH47884.1 (Conserved hypothetical phage tail region protein); SDH47899.1 (Hypothetical protein); SDH47937.1 (Hypothetical protein); SDH47986.1 (Conserved hypothetical phage tail region protein); SDH48005.1 (LysM domain-containing protein); SDH48033.1 (Uncharacterized conserved protein, implicated in type VI secretion and) -> Mixed, incl. Bacteriophage T4, Gp19, tail tube, and Tail protein I
SDF45491.1 (Phage tail protein domain-containing protein); SDF45508.1 (Putative baseplate assembly protein); SDF45541.1 (Hypothetical protein); SDF45550.1 (Phage protein D); SDF45576.1 (Hypothetical protein); SDF45600.1 (Conserved hypothetical phage tail region protein); SDF45615.1 (Conserved hypothetical phage tail region protein); SDF45716.1 (Hypothetical protein); SDF45744.1 (Conserved hypothetical phage tail region protein); SDF45761.1 (Hypothetical protein); SDF47623.1 (Protein of unknown function); SDG33937.1 (Hypothetical protein); SDG43672.1 (Protein of unknown function); SDG43687.1 (ATPase family associated with various cellular activities (AAA)); SDG43706.1 (Protein of unknown function); SDG43721.1 (Hypothetical protein); SDG43739.1 (Conserved hypothetical phage tail region protein); SDG43761.1 (Hypothetical protein); SDG43791.1 (Hypothetical protein); SDG43807.1 (Conserved hypothetical phage tail region protein); SDG43831.1 (Hypothetical protein); SDG43848.1 (Uncharacterized conserved protein, implicated in type VI secretion and); SDG43886.1 (Zn-binding Pro-Ala-Ala-Arg (PAAR) domain-containing protein, incolved ); SDG43915.1 (Hypothetical protein); SDG43938.1 (Putative baseplate assembly protein); SDG43952.1 (Phage tail protein, P2 protein I family); SDG43973.1 (Hypothetical protein); SDG43988.1 (WD40-like Beta Propeller Repeat); SDG44028.1 (Hypothetical protein); SDH46362.1 (Protein of unknown function); SDH48083.1 (Hypothetical protein); SDH48124.1 (Putative baseplate assembly protein); SDH48154.1 (Phage tail protein, P2 protein I family); SDH47852.1 (Hypothetical protein); SDH47884.1 (Conserved hypothetical phage tail region protein); SDH47899.1 (Hypothetical protein); SDH47937.1 (Hypothetical protein); SDH47986.1 (Conserved hypothetical phage tail region protein); SDH48005.1 (LysM domain-containing protein); SDH48033.1 (Uncharacterized conserved protein, implicated in type VI secretion and) -> Mixed, incl. Bacteriophage T4, Gp19, tail tube, and Tail protein I
SDF45491.1 (Phage tail protein domain-containing protein); SDF45508.1 (Putative baseplate assembly protein); SDF45541.1 (Hypothetical protein); SDF45550.1 (Phage protein D); SDF45576.1 (Hypothetical protein); SDF45600.1 (Conserved hypothetical phage tail region protein); SDF45615.1 (Conserved hypothetical phage tail region protein); SDF45716.1 (Hypothetical protein); SDF45744.1 (Conserved hypothetical phage tail region protein); SDF45761.1 (Hypothetical protein); SDG43672.1 (Protein of unknown function); SDG43687.1 (ATPase family associated with various cellular activities (AAA)); SDG43706.1 (Protein of unknown function); SDG43721.1 (Hypothetical protein); SDG43739.1 (Conserved hypothetical phage tail region protein); SDG43761.1 (Hypothetical protein); SDH48083.1 (Hypothetical protein); SDH48124.1 (Putative baseplate assembly protein); SDH48154.1 (Phage tail protein, P2 protein I family); SDH47852.1 (Hypothetical protein); SDH47884.1 (Conserved hypothetical phage tail region protein); SDH47899.1 (Hypothetical protein); SDH47937.1 (Hypothetical protein); SDH47986.1 (Conserved hypothetical phage tail region protein); SDH48005.1 (LysM domain-containing protein); SDH48033.1 (Uncharacterized conserved protein, implicated in type VI secretion and) -> Mixed, incl. Bacteriophage T4, Gp19, tail tube, and Phage tail sheath C-terminal domain
SDG43672.1 (Protein of unknown function); SDG43687.1 (ATPase family associated with various cellular activities (AAA)); SDG43706.1 (Protein of unknown function); SDG43721.1 (Hypothetical protein); SDG43739.1 (Conserved hypothetical phage tail region protein); SDG43761.1 (Hypothetical protein); SDH48083.1 (Hypothetical protein); SDH48124.1 (Putative baseplate assembly protein); SDH48154.1 (Phage tail protein, P2 protein I family); SDH47852.1 (Hypothetical protein); SDH47884.1 (Conserved hypothetical phage tail region protein); SDH47899.1 (Hypothetical protein); SDH47937.1 (Hypothetical protein); SDH47986.1 (Conserved hypothetical phage tail region protein); SDH48005.1 (LysM domain-containing protein); SDH48033.1 (Uncharacterized conserved protein, implicated in type VI secretion and) -> Mixed, incl. Bacteriophage T4, Gp19, tail tube, and Phage tail sheath C-terminal domain
SDH48083.1 (Hypothetical protein); SDH48124.1 (Putative baseplate assembly protein); SDH48154.1 (Phage tail protein, P2 protein I family); SDH47852.1 (Hypothetical protein); SDH47884.1 (Conserved hypothetical phage tail region protein); SDH47899.1 (Hypothetical protein); SDH47937.1 (Hypothetical protein); SDH47986.1 (Conserved hypothetical phage tail region protein); SDH48005.1 (LysM domain-containing protein); SDH48033.1 (Uncharacterized conserved protein, implicated in type VI secretion and) -> Mixed, incl. Bacteriophage T4, Gp19, tail tube, and Phage tail baseplate hub (GPD)
SDH48083.1 (Hypothetical protein); SDH48124.1 (Putative baseplate assembly protein); SDH47852.1 (Hypothetical protein); SDH47986.1 (Conserved hypothetical phage tail region protein); SDH48005.1 (LysM domain-containing protein) -> Mixed, incl. Contractile injection system tube protein, N-terminal domain, and IraD/Gp25-like
SDG43672.1 (Protein of unknown function); SDG43687.1 (ATPase family associated with various cellular activities (AAA)); SDG43706.1 (Protein of unknown function); SDG43721.1 (Hypothetical protein); SDG43739.1 (Conserved hypothetical phage tail region protein); SDG43761.1 (Hypothetical protein) -> Mixed, incl. Pvc16, N-terminal, and Phage tail sheath C-terminal domain
SDF45491.1 (Phage tail protein domain-containing protein); SDF45508.1 (Putative baseplate assembly protein); SDF45541.1 (Hypothetical protein); SDF45550.1 (Phage protein D); SDF45576.1 (Hypothetical protein); SDF45600.1 (Conserved hypothetical phage tail region protein); SDF45615.1 (Conserved hypothetical phage tail region protein); SDF45716.1 (Hypothetical protein); SDF45744.1 (Conserved hypothetical phage tail region protein); SDF45761.1 (Hypothetical protein) -> Mixed, incl. Bacteriophage T4, Gp19, tail tube, and Tail protein I
SDF45491.1 (Phage tail protein domain-containing protein); SDF45508.1 (Putative baseplate assembly protein); SDF45541.1 (Hypothetical protein); SDF45576.1 (Hypothetical protein); SDF45600.1 (Conserved hypothetical phage tail region protein) -> Mixed, incl. Tail protein I, and IraD/Gp25-like
SDG43791.1 (Hypothetical protein); SDG43807.1 (Conserved hypothetical phage tail region protein); SDG43831.1 (Hypothetical protein); SDG43848.1 (Uncharacterized conserved protein, implicated in type VI secretion and); SDG43886.1 (Zn-binding Pro-Ala-Ala-Arg (PAAR) domain-containing protein, incolved ); SDG43915.1 (Hypothetical protein); SDG43938.1 (Putative baseplate assembly protein); SDG43952.1 (Phage tail protein, P2 protein I family); SDG43973.1 (Hypothetical protein); SDG43988.1 (WD40-like Beta Propeller Repeat); SDG44028.1 (Hypothetical protein) -> Mostly uncharacterized, incl. PAAR motif, and Phage tail baseplate hub (GPD)
SDG43807.1 (Conserved hypothetical phage tail region protein); SDG43831.1 (Hypothetical protein); SDG43915.1 (Hypothetical protein); SDG43938.1 (Putative baseplate assembly protein); SDG43952.1 (Phage tail protein, P2 protein I family) -> Mixed, incl. Contractile injection system tube protein, N-terminal domain, and Tail protein I
SDF47498.1 (Hypothetical protein); SDF47523.1 (DNA-binding response regulator, NarL/FixJ family, contains REC and HTH); SDF47545.1 (Component of the Tol biopolymer transport system); SDF47569.1 (Protein of unknown function); SDF47595.1 (ATPase family associated with various cellular activities (AAA)) -> Mixed, incl. Large cysteine-rich periplasmic protein OmcB-like, DUF11 domain, and Pvc16, N-terminal
SDH47828.1 (Hypothetical protein); SDH48052.1 (Zn-binding Pro-Ala-Ala-Arg (PAAR) domain-containing protein, incolved ); SDH48176.1 (Zinc-ribbon domain-containing protein); SDH48198.1 (DNA-binding response regulator, NarL/FixJ family, contains REC and HTH); SDH48224.1 (Hypothetical protein) -> Mixed, incl. PAAR motif, and Zinc finger domain
SDF45364.1 (PucR C-terminal helix-turn-helix domain-containing protein); SDF45409.1 (MSP (Major sperm protein) domain-containing protein); SDF45446.1 (Transcriptional regulatory protein, C terminal); SDF45787.1 (Protein of unknown function); SDF45812.1 (Hypothetical protein); SDF76890.1 (Hypothetical protein); SDF76910.1 (Hypothetical protein); SDF76967.1 (Monovalent cation:H+ antiporter, CPA1 family); SDF97417.1 (TIGR02677 family protein); SDF97446.1 (TIGR02678 family protein); SDF97468.1 (TIGR02680 family protein); SDF97488.1 (TIGR02679 family protein); SDG51618.1 (Hypothetical protein); SDG51642.1 (Hypothetical protein); SDG51654.1 (Excreted virulence factor EspC, type VII ESX diderm); SDH20055.1 (Hypothetical protein); SDH20076.1 (STE24 endopeptidase) -> Mostly uncharacterized, incl. Sodium, and Domain of unknown function DUF2399
SDF45364.1 (PucR C-terminal helix-turn-helix domain-containing protein); SDF45409.1 (MSP (Major sperm protein) domain-containing protein); SDF45446.1 (Transcriptional regulatory protein, C terminal); SDF45787.1 (Protein of unknown function); SDF45812.1 (Hypothetical protein); SDF97417.1 (TIGR02677 family protein); SDF97446.1 (TIGR02678 family protein); SDF97468.1 (TIGR02680 family protein); SDF97488.1 (TIGR02679 family protein); SDH20055.1 (Hypothetical protein); SDH20076.1 (STE24 endopeptidase) -> Mostly uncharacterized, incl. Domain of unknown function DUF2399, and Pvc16, N-terminal
SDF45364.1 (PucR C-terminal helix-turn-helix domain-containing protein); SDF45409.1 (MSP (Major sperm protein) domain-containing protein); SDF45446.1 (Transcriptional regulatory protein, C terminal); SDF45787.1 (Protein of unknown function); SDF45812.1 (Hypothetical protein) -> Mixed, incl. Pvc16, N-terminal, and CdaR, GGDEF-like domain
SDG92435.1 (HEAT repeat-containing protein); SDG92453.1 (DNA-binding transcriptional regulator, LysR family); SDG92473.1 (Aldehyde dehydrogenase (NAD+)); SDG92490.1 (Sarcosine oxidase subunit beta); SDG92513.1 (Glutamate dehydrogenase (NAD(P)+)) -> Mixed, incl. HEAT repeats, and Leu/Phe/Val dehydrogenases active site
SDF41383.1 (Hypothetical protein); SDF80095.1 (Transcriptional regulator, TetR family); SDG47643.1 (Transglycosylase-like domain-containing protein); SDH00357.1 (LysM domain-containing protein); SDH11254.1 (AsnC family protein); SDH11310.1 (Cell wall-associated hydrolase, NlpC family) -> Mixed, incl. Transglycosylase-like domain, and Lrp/AsnC ligand binding domain
SDF57022.1 (cAMP-binding domain of CRP or a regulatory subunit of cAMP-dependent p); SDF57048.1 (Hypothetical protein); SDF57088.1 (Hypothetical protein); SDF57106.1 (Hypothetical protein); SDF57134.1 (Protein of unknown function) -> Mixed, incl. Crp-type HTH domain, and Quorum sensing
SDF79599.1 (Excreted virulence factor EspC, type VII ESX diderm); SDF79628.1 (Conserved DNA-binding protein YbaB); SDF79650.1 (EspG family protein); SDF79676.1 (Hypothetical protein); SDF79687.1 (Hypothetical protein) -> Mixed, incl. ESX-1 secretion-associated protein EspC, and EspG family
SDF36068.1 (Hypothetical protein); SDF36088.1 (Hypothetical protein); SDF36109.1 (Patatin-like phospholipase); SDG04158.1 (ATP-dependent helicase Lhr and Lhr-like helicase); SDG09915.1 (Uncharacterized protein); SDG04182.1 (P-loop protein of unknown function); SDG04194.1 (PglZ domain-containing protein); SDG04215.1 (Hypothetical protein); SDG04236.1 (Hypothetical protein); SDG04249.1 (Serine/threonine protein kinase); SDG20408.1 (ATP-dependent helicase Lhr and Lhr-like helicase); SDG20431.1 (P-loop protein of unknown function); SDG20452.1 (Uncharacterized conserved protein, tellurite resistance protein B (Ter); SDG36239.1 (Hypothetical protein); SDG36262.1 (Peptidoglycan/LPS O-acetylase OafA/YrhL, contains acyltransferase and ); SDG36279.1 (Hypothetical protein); SDG48172.1 (Peptidoglycan/LPS O-acetylase OafA/YrhL, contains acyltransferase and ); SDG79477.1 (Peptidoglycan/LPS O-acetylase OafA/YrhL, contains acyltransferase and ); SDG79493.1 (Peptidoglycan/LPS O-acetylase OafA/YrhL, contains acyltransferase and ); SDH01928.1 (Hypothetical protein); SDH01952.1 (FR47-like protein); SDH01970.1 (Hypothetical protein); SDH02010.1 (Hypothetical protein); SDH02035.1 (Hypothetical protein); SDH02048.1 (Hypothetical protein); SDH19429.1 (Hypothetical protein); SDH19459.1 (RNA polymerase sigma-70 factor, ECF subfamily); SDH19476.1 (Predicted DNA-binding transcriptional regulator YafY, contains an HTH ); SDH52268.1 (Hypothetical protein); SDH52288.1 (Hypothetical protein); SDH52312.1 (Protein of unknown function); SDH52338.1 (YMGG-like Gly-zipper); SDH52359.1 (Hypothetical protein); SDH58432.1 (Hypothetical protein); SDH58452.1 (DNA adenine methylase) -> Mostly uncharacterized, incl. Acyltransferase family, and BREX system ATP-binding protein BrxD
SDF36068.1 (Hypothetical protein); SDF36088.1 (Hypothetical protein); SDF36109.1 (Patatin-like phospholipase); SDG04158.1 (ATP-dependent helicase Lhr and Lhr-like helicase); SDG09915.1 (Uncharacterized protein); SDG04182.1 (P-loop protein of unknown function); SDG04194.1 (PglZ domain-containing protein); SDG04215.1 (Hypothetical protein); SDG04236.1 (Hypothetical protein); SDG04249.1 (Serine/threonine protein kinase); SDG20408.1 (ATP-dependent helicase Lhr and Lhr-like helicase); SDG20431.1 (P-loop protein of unknown function); SDG20452.1 (Uncharacterized conserved protein, tellurite resistance protein B (Ter); SDG36239.1 (Hypothetical protein); SDG36262.1 (Peptidoglycan/LPS O-acetylase OafA/YrhL, contains acyltransferase and ); SDG36279.1 (Hypothetical protein); SDG48172.1 (Peptidoglycan/LPS O-acetylase OafA/YrhL, contains acyltransferase and ); SDG79477.1 (Peptidoglycan/LPS O-acetylase OafA/YrhL, contains acyltransferase and ); SDG79493.1 (Peptidoglycan/LPS O-acetylase OafA/YrhL, contains acyltransferase and ); SDH19429.1 (Hypothetical protein); SDH19459.1 (RNA polymerase sigma-70 factor, ECF subfamily); SDH19476.1 (Predicted DNA-binding transcriptional regulator YafY, contains an HTH ); SDH52268.1 (Hypothetical protein); SDH52288.1 (Hypothetical protein); SDH52312.1 (Protein of unknown function); SDH52338.1 (YMGG-like Gly-zipper); SDH52359.1 (Hypothetical protein); SDH58432.1 (Hypothetical protein); SDH58452.1 (DNA adenine methylase) -> Mixed, incl. Acyltransferase family, and BREX system ATP-binding protein BrxD
